Regulon: MDP0000255023 targets (part 1 of 4)
Species: Malus domestica
Database: PlantRegMap
Method: promoter scan with the factor's binding motif, no further support

Genes with the motif in their promoter (8130):
MDP0000003459, MDP0000004417, MDP0000004754, MDP0000005879, MDP0000005892, MDP0000007676, MDP0000007682, MDP0000009224, MDP0000010249, MDP0000010619, MDP0000010841, MDP0000011552, MDP0000012693, MDP0000013380, MDP0000021756, MDP0000021909, MDP0000023070, MDP0000025650, MDP0000035607, MDP0000037080, MDP0000037858, MDP0000039464, MDP0000039909, MDP0000040083, MDP0000044099,
MDP0000044356, MDP0000049091, MDP0000049282, MDP0000051653, MDP0000051962, MDP0000052862, MDP0000053005, MDP0000053169, MDP0000057960, MDP0000058031, MDP0000058172, MDP0000063793, MDP0000064350, MDP0000067045, MDP0000069451, MDP0000071268, MDP0000072427, MDP0000076881, MDP0000077753, MDP0000081043, MDP0000082175, MDP0000082181, MDP0000083035, MDP0000083486, MDP0000085531,
MDP0000086480, MDP0000088036, MDP0000088302, MDP0000088540, MDP0000088659, MDP0000088788, MDP0000090454, MDP0000091064, MDP0000091547, MDP0000092978, MDP0000092987, MDP0000093920, MDP0000094058, MDP0000094804, MDP0000096099, MDP0000096208, MDP0000097845, MDP0000112687, MDP0000118766, MDP0000118774, MDP0000118814, MDP0000118826, MDP0000118842, MDP0000118904, MDP0000118949,
MDP0000118988, MDP0000119019, MDP0000119080, MDP0000119104, MDP0000119110, MDP0000119139, MDP0000119262, MDP0000119265, MDP0000119330, MDP0000119385, MDP0000119386, MDP0000119387, MDP0000119443, MDP0000119458, MDP0000119475, MDP0000119480, MDP0000119500, MDP0000119512, MDP0000119547, MDP0000119580, MDP0000119610, MDP0000119727, MDP0000119748, MDP0000119750, MDP0000119754,
MDP0000119757, MDP0000119779, MDP0000119809, MDP0000119810, MDP0000119813, MDP0000119875, MDP0000119926, MDP0000119946, MDP0000119995, MDP0000120011, MDP0000120013, MDP0000120072, MDP0000120076, MDP0000120095, MDP0000120117, MDP0000120164, MDP0000120214, MDP0000120215, MDP0000120221, MDP0000120250, MDP0000120308, MDP0000120387, MDP0000120390, MDP0000120408, MDP0000120436,
MDP0000120450, MDP0000120467, MDP0000120484, MDP0000120498, MDP0000120500, MDP0000120536, MDP0000120548, MDP0000120575, MDP0000120576, MDP0000120660, MDP0000120700, MDP0000120719, MDP0000120762, MDP0000120805, MDP0000120830, MDP0000120878, MDP0000120881, MDP0000120885, MDP0000120896, MDP0000120899, MDP0000120959, MDP0000120962, MDP0000120966, MDP0000120973, MDP0000121023,
MDP0000121052, MDP0000121123, MDP0000121171, MDP0000121203, MDP0000121241, MDP0000121242, MDP0000121258, MDP0000121332, MDP0000121380, MDP0000121416, MDP0000121448, MDP0000121474, MDP0000121475, MDP0000121566, MDP0000121576, MDP0000121628, MDP0000121634, MDP0000121675, MDP0000121804, MDP0000121853, MDP0000121874, MDP0000121898, MDP0000121901, MDP0000121920, MDP0000122026,
MDP0000122064, MDP0000122078, MDP0000122099, MDP0000122158, MDP0000122183, MDP0000122296, MDP0000122321, MDP0000122345, MDP0000122487, MDP0000122554, MDP0000122563, MDP0000122578, MDP0000122603, MDP0000122624, MDP0000122641, MDP0000122676, MDP0000122685, MDP0000122691, MDP0000122716, MDP0000122753, MDP0000122785, MDP0000122824, MDP0000122830, MDP0000122847, MDP0000122862,
MDP0000122981, MDP0000123021, MDP0000123025, MDP0000123046, MDP0000123097, MDP0000123133, MDP0000123154, MDP0000123193, MDP0000123229, MDP0000123287, MDP0000123374, MDP0000123412, MDP0000123414, MDP0000123418, MDP0000123432, MDP0000123451, MDP0000123565, MDP0000123571, MDP0000123573, MDP0000123602, MDP0000123626, MDP0000123665, MDP0000123667, MDP0000123673, MDP0000123699,
MDP0000123709, MDP0000123719, MDP0000123806, MDP0000123807, MDP0000123811, MDP0000123873, MDP0000123888, MDP0000123958, MDP0000123996, MDP0000124019, MDP0000124023, MDP0000124034, MDP0000124053, MDP0000124069, MDP0000124078, MDP0000124102, MDP0000124103, MDP0000124175, MDP0000124196, MDP0000124406, MDP0000124415, MDP0000124500, MDP0000124502, MDP0000124525, MDP0000124536,
MDP0000124555, MDP0000124583, MDP0000124599, MDP0000124606, MDP0000124610, MDP0000124669, MDP0000124687, MDP0000124838, MDP0000124940, MDP0000125038, MDP0000125293, MDP0000125405, MDP0000125435, MDP0000125462, MDP0000125466, MDP0000125469, MDP0000125487, MDP0000125504, MDP0000125573, MDP0000125650, MDP0000125658, MDP0000125673, MDP0000125747, MDP0000125793, MDP0000125814,
MDP0000125842, MDP0000125850, MDP0000125891, MDP0000125944, MDP0000125950, MDP0000125954, MDP0000125975, MDP0000126042, MDP0000126071, MDP0000126106, MDP0000126135, MDP0000126225, MDP0000126232, MDP0000126269, MDP0000126298, MDP0000126300, MDP0000126338, MDP0000126343, MDP0000126361, MDP0000126441, MDP0000126462, MDP0000126496, MDP0000126530, MDP0000126575, MDP0000126601,
MDP0000126623, MDP0000126627, MDP0000126704, MDP0000126718, MDP0000126728, MDP0000126755, MDP0000126771, MDP0000126808, MDP0000126821, MDP0000126831, MDP0000127093, MDP0000127162, MDP0000127232, MDP0000127261, MDP0000127291, MDP0000127296, MDP0000127305, MDP0000127365, MDP0000127476, MDP0000127498, MDP0000127560, MDP0000127588, MDP0000127593, MDP0000127609, MDP0000127634,
MDP0000127643, MDP0000127669, MDP0000127715, MDP0000127739, MDP0000127750, MDP0000127769, MDP0000127773, MDP0000127777, MDP0000127796, MDP0000127798, MDP0000127813, MDP0000127824, MDP0000127853, MDP0000127887, MDP0000127900, MDP0000127993, MDP0000128008, MDP0000128021, MDP0000128056, MDP0000128075, MDP0000128108, MDP0000128119, MDP0000128134, MDP0000128161, MDP0000128251,
MDP0000128277, MDP0000128326, MDP0000128357, MDP0000128382, MDP0000128403, MDP0000128407, MDP0000128463, MDP0000128473, MDP0000128493, MDP0000128517, MDP0000128541, MDP0000128559, MDP0000128576, MDP0000128611, MDP0000128631, MDP0000128651, MDP0000128656, MDP0000128697, MDP0000128701, MDP0000128723, MDP0000128730, MDP0000128790, MDP0000128803, MDP0000128856, MDP0000128861,
MDP0000128910, MDP0000128931, MDP0000128933, MDP0000128941, MDP0000129019, MDP0000129027, MDP0000129053, MDP0000129099, MDP0000129131, MDP0000129164, MDP0000129225, MDP0000129243, MDP0000129331, MDP0000129412, MDP0000129494, MDP0000129520, MDP0000129600, MDP0000129617, MDP0000129618, MDP0000129626, MDP0000129639, MDP0000129641, MDP0000129665, MDP0000129765, MDP0000129786,
MDP0000129809, MDP0000129830, MDP0000129837, MDP0000129864, MDP0000129879, MDP0000129926, MDP0000129944, MDP0000129945, MDP0000130026, MDP0000130030, MDP0000130036, MDP0000130118, MDP0000130123, MDP0000130177, MDP0000130179, MDP0000130244, MDP0000130255, MDP0000130270, MDP0000130278, MDP0000130320, MDP0000130327, MDP0000130376, MDP0000130381, MDP0000130385, MDP0000130412,
MDP0000130442, MDP0000130467, MDP0000130493, MDP0000130539, MDP0000130619, MDP0000130657, MDP0000130674, MDP0000130686, MDP0000130701, MDP0000130704, MDP0000130715, MDP0000130716, MDP0000130727, MDP0000130770, MDP0000130843, MDP0000130864, MDP0000130865, MDP0000130931, MDP0000130979, MDP0000130995, MDP0000131013, MDP0000131015, MDP0000131079, MDP0000131115, MDP0000131133,
MDP0000131161, MDP0000131205, MDP0000131298, MDP0000131302, MDP0000131307, MDP0000131315, MDP0000131322, MDP0000131365, MDP0000131366, MDP0000131371, MDP0000131391, MDP0000131486, MDP0000131500, MDP0000131527, MDP0000131550, MDP0000131577, MDP0000131675, MDP0000131706, MDP0000131724, MDP0000131730, MDP0000131772, MDP0000131797, MDP0000131873, MDP0000131953, MDP0000131956,
MDP0000132030, MDP0000132050, MDP0000132070, MDP0000132167, MDP0000132170, MDP0000132177, MDP0000132186, MDP0000132216, MDP0000132298, MDP0000132333, MDP0000132381, MDP0000132385, MDP0000132412, MDP0000132424, MDP0000132426, MDP0000132429, MDP0000132437, MDP0000132440, MDP0000132527, MDP0000132610, MDP0000132630, MDP0000132654, MDP0000132688, MDP0000132702, MDP0000132738,
MDP0000132758, MDP0000132810, MDP0000132832, MDP0000132833, MDP0000132843, MDP0000132885, MDP0000132926, MDP0000132973, MDP0000133028, MDP0000133120, MDP0000133156, MDP0000133262, MDP0000133269, MDP0000133327, MDP0000133412, MDP0000133475, MDP0000133479, MDP0000133483, MDP0000133486, MDP0000133529, MDP0000133612, MDP0000133621, MDP0000133648, MDP0000133686, MDP0000133719,
MDP0000133763, MDP0000133909, MDP0000134151, MDP0000134248, MDP0000134249, MDP0000134252, MDP0000134319, MDP0000134320, MDP0000134379, MDP0000134420, MDP0000134436, MDP0000134442, MDP0000134495, MDP0000134572, MDP0000134594, MDP0000134621, MDP0000134664, MDP0000134667, MDP0000134734, MDP0000134818, MDP0000134868, MDP0000134879, MDP0000134891, MDP0000134901, MDP0000134904,
MDP0000134917, MDP0000134935, MDP0000134936, MDP0000134992, MDP0000135041, MDP0000135047, MDP0000135063, MDP0000135122, MDP0000135126, MDP0000135138, MDP0000135163, MDP0000135196, MDP0000135230, MDP0000135235, MDP0000135262, MDP0000135301, MDP0000135375, MDP0000135423, MDP0000135455, MDP0000135483, MDP0000135500, MDP0000135570, MDP0000135597, MDP0000135620, MDP0000135640,
MDP0000135711, MDP0000135720, MDP0000135723, MDP0000135735, MDP0000135761, MDP0000135820, MDP0000135823, MDP0000135842, MDP0000135858, MDP0000135860, MDP0000135865, MDP0000135889, MDP0000135918, MDP0000135926, MDP0000135949, MDP0000135981, MDP0000135982, MDP0000136006, MDP0000136007, MDP0000136075, MDP0000136087, MDP0000136129, MDP0000136171, MDP0000136189, MDP0000136226,
MDP0000136240, MDP0000136248, MDP0000136274, MDP0000136300, MDP0000136323, MDP0000136373, MDP0000136429, MDP0000136489, MDP0000136541, MDP0000136579, MDP0000136587, MDP0000136589, MDP0000136670, MDP0000136683, MDP0000136686, MDP0000136709, MDP0000136718, MDP0000136723, MDP0000136726, MDP0000136727, MDP0000136771, MDP0000136790, MDP0000136794, MDP0000136844, MDP0000136877,
MDP0000136908, MDP0000136989, MDP0000137021, MDP0000137075, MDP0000137142, MDP0000137177, MDP0000137179, MDP0000137195, MDP0000137204, MDP0000137279, MDP0000137284, MDP0000137297, MDP0000137301, MDP0000137305, MDP0000137327, MDP0000137376, MDP0000137383, MDP0000137440, MDP0000137453, MDP0000137468, MDP0000137471, MDP0000137552, MDP0000137561, MDP0000137627, MDP0000137638,
MDP0000137740, MDP0000137792, MDP0000137890, MDP0000137907, MDP0000137919, MDP0000137941, MDP0000137959, MDP0000137984, MDP0000138004, MDP0000138035, MDP0000138057, MDP0000138061, MDP0000138109, MDP0000138182, MDP0000138215, MDP0000138233, MDP0000138249, MDP0000138275, MDP0000138294, MDP0000138296, MDP0000138427, MDP0000138433, MDP0000138477, MDP0000138499, MDP0000138500,
MDP0000138600, MDP0000138601, MDP0000138636, MDP0000138653, MDP0000138655, MDP0000138660, MDP0000138717, MDP0000138727, MDP0000138743, MDP0000138752, MDP0000138789, MDP0000138792, MDP0000138806, MDP0000138828, MDP0000138833, MDP0000138841, MDP0000138855, MDP0000138898, MDP0000138901, MDP0000138902, MDP0000138960, MDP0000138972, MDP0000139087, MDP0000139112, MDP0000139194,
MDP0000139201, MDP0000139221, MDP0000139230, MDP0000139235, MDP0000139270, MDP0000139304, MDP0000139328, MDP0000139362, MDP0000139404, MDP0000139428, MDP0000139433, MDP0000139446, MDP0000139458, MDP0000139485, MDP0000139491, MDP0000139493, MDP0000139550, MDP0000139577, MDP0000139623, MDP0000139664, MDP0000139674, MDP0000139720, MDP0000139729, MDP0000139755, MDP0000139805,
MDP0000139824, MDP0000139844, MDP0000139862, MDP0000139868, MDP0000139912, MDP0000139956, MDP0000139961, MDP0000140141, MDP0000140157, MDP0000140162, MDP0000140166, MDP0000140305, MDP0000140336, MDP0000140341, MDP0000140407, MDP0000140568, MDP0000140671, MDP0000140797, MDP0000140942, MDP0000141005, MDP0000141044, MDP0000141130, MDP0000141131, MDP0000141163, MDP0000141262,
MDP0000141333, MDP0000141390, MDP0000141427, MDP0000141457, MDP0000141494, MDP0000141562, MDP0000141611, MDP0000141615, MDP0000141638, MDP0000141663, MDP0000141686, MDP0000141691, MDP0000141786, MDP0000141828, MDP0000141837, MDP0000141874, MDP0000141887, MDP0000141893, MDP0000141921, MDP0000141986, MDP0000142097, MDP0000142142, MDP0000142166, MDP0000142188, MDP0000142193,
MDP0000142237, MDP0000142242, MDP0000142244, MDP0000142348, MDP0000142397, MDP0000142408, MDP0000142464, MDP0000142484, MDP0000142494, MDP0000142524, MDP0000142580, MDP0000142587, MDP0000142633, MDP0000142664, MDP0000142675, MDP0000142698, MDP0000142810, MDP0000142895, MDP0000142944, MDP0000142970, MDP0000143004, MDP0000143024, MDP0000143040, MDP0000143129, MDP0000143156,
MDP0000143289, MDP0000143420, MDP0000143434, MDP0000143470, MDP0000143528, MDP0000143557, MDP0000143596, MDP0000143603, MDP0000143617, MDP0000143655, MDP0000143682, MDP0000143707, MDP0000143726, MDP0000143779, MDP0000143780, MDP0000143859, MDP0000143861, MDP0000143915, MDP0000144016, MDP0000144086, MDP0000144090, MDP0000144113, MDP0000144115, MDP0000144123, MDP0000144125,
MDP0000144186, MDP0000144260, MDP0000144271, MDP0000144280, MDP0000144324, MDP0000144348, MDP0000144432, MDP0000144481, MDP0000144491, MDP0000144551, MDP0000144558, MDP0000144561, MDP0000144618, MDP0000144640, MDP0000144642, MDP0000144703, MDP0000144747, MDP0000144751, MDP0000144785, MDP0000144823, MDP0000144870, MDP0000144896, MDP0000144931, MDP0000144977, MDP0000145042,
MDP0000145094, MDP0000145229, MDP0000145269, MDP0000145279, MDP0000145349, MDP0000145521, MDP0000145531, MDP0000145565, MDP0000145616, MDP0000145637, MDP0000145668, MDP0000145679, MDP0000145690, MDP0000145727, MDP0000145752, MDP0000145761, MDP0000145765, MDP0000145781, MDP0000145916, MDP0000145943, MDP0000145995, MDP0000146015, MDP0000146017, MDP0000146027, MDP0000146047,
MDP0000146068, MDP0000146106, MDP0000146112, MDP0000146156, MDP0000146361, MDP0000146396, MDP0000146411, MDP0000146511, MDP0000146581, MDP0000146618, MDP0000146624, MDP0000146631, MDP0000146639, MDP0000146675, MDP0000146709, MDP0000146764, MDP0000146787, MDP0000146812, MDP0000146837, MDP0000146852, MDP0000146886, MDP0000146933, MDP0000146940, MDP0000146967, MDP0000146973,
MDP0000147066, MDP0000147080, MDP0000147123, MDP0000147124, MDP0000147126, MDP0000147150, MDP0000147171, MDP0000147173, MDP0000147194, MDP0000147216, MDP0000147218, MDP0000147260, MDP0000147298, MDP0000147322, MDP0000147347, MDP0000147468, MDP0000147470, MDP0000147492, MDP0000147538, MDP0000147560, MDP0000147617, MDP0000147628, MDP0000147648, MDP0000147719, MDP0000147752,
MDP0000147765, MDP0000147796, MDP0000147813, MDP0000147858, MDP0000147916, MDP0000147931, MDP0000147940, MDP0000147996, MDP0000148050, MDP0000148162, MDP0000148186, MDP0000148187, MDP0000148189, MDP0000148212, MDP0000148215, MDP0000148376, MDP0000148377, MDP0000148414, MDP0000148457, MDP0000148489, MDP0000148501, MDP0000148552, MDP0000148738, MDP0000148788, MDP0000148807,
MDP0000148839, MDP0000148840, MDP0000148855, MDP0000148886, MDP0000148894, MDP0000148903, MDP0000148963, MDP0000148967, MDP0000148991, MDP0000149035, MDP0000149064, MDP0000149080, MDP0000149091, MDP0000149148, MDP0000149154, MDP0000149190, MDP0000149290, MDP0000149299, MDP0000149301, MDP0000149303, MDP0000149317, MDP0000149372, MDP0000149405, MDP0000149474, MDP0000149663,
MDP0000149665, MDP0000149676, MDP0000149687, MDP0000149698, MDP0000149759, MDP0000149770, MDP0000149828, MDP0000149863, MDP0000149912, MDP0000149950, MDP0000150005, MDP0000150079, MDP0000150086, MDP0000150126, MDP0000150136, MDP0000150140, MDP0000150141, MDP0000150144, MDP0000150157, MDP0000150227, MDP0000150261, MDP0000150368, MDP0000150498, MDP0000150630, MDP0000150739,
MDP0000150743, MDP0000150801, MDP0000150884, MDP0000150936, MDP0000150952, MDP0000150958, MDP0000150959, MDP0000150964, MDP0000150973, MDP0000151005, MDP0000151022, MDP0000151066, MDP0000151128, MDP0000151171, MDP0000151184, MDP0000151190, MDP0000151227, MDP0000151238, MDP0000151248, MDP0000151262, MDP0000151311, MDP0000151317, MDP0000151331, MDP0000151437, MDP0000151442,
MDP0000151481, MDP0000151484, MDP0000151496, MDP0000151539, MDP0000151547, MDP0000151562, MDP0000151630, MDP0000151721, MDP0000151762, MDP0000151783, MDP0000151824, MDP0000151862, MDP0000151877, MDP0000151881, MDP0000151925, MDP0000152045, MDP0000152100, MDP0000152131, MDP0000152140, MDP0000152170, MDP0000152179, MDP0000152342, MDP0000152359, MDP0000152366, MDP0000152391,
MDP0000152422, MDP0000152538, MDP0000152548, MDP0000152551, MDP0000152589, MDP0000152598, MDP0000152621, MDP0000152638, MDP0000152639, MDP0000152641, MDP0000152654, MDP0000152677, MDP0000152681, MDP0000152700, MDP0000152771, MDP0000152827, MDP0000152842, MDP0000152938, MDP0000152947, MDP0000153023, MDP0000153041, MDP0000153055, MDP0000153096, MDP0000153127, MDP0000153157,
MDP0000153253, MDP0000153265, MDP0000153333, MDP0000153375, MDP0000153378, MDP0000153414, MDP0000153436, MDP0000153450, MDP0000153467, MDP0000153523, MDP0000153532, MDP0000153587, MDP0000153621, MDP0000153623, MDP0000153692, MDP0000153725, MDP0000153738, MDP0000153773, MDP0000153780, MDP0000153798, MDP0000153807, MDP0000153820, MDP0000153831, MDP0000153839, MDP0000153928,
MDP0000154024, MDP0000154113, MDP0000154116, MDP0000154214, MDP0000154272, MDP0000154322, MDP0000154360, MDP0000154368, MDP0000154438, MDP0000154455, MDP0000154472, MDP0000154506, MDP0000154584, MDP0000154663, MDP0000154693, MDP0000154715, MDP0000154753, MDP0000154767, MDP0000154807, MDP0000154823, MDP0000154918, MDP0000154956, MDP0000154962, MDP0000154985, MDP0000155018,
MDP0000155023, MDP0000155031, MDP0000155034, MDP0000155055, MDP0000155066, MDP0000155073, MDP0000155096, MDP0000155098, MDP0000155123, MDP0000155133, MDP0000155162, MDP0000155183, MDP0000155204, MDP0000155224, MDP0000155234, MDP0000155259, MDP0000155265, MDP0000155278, MDP0000155284, MDP0000155294, MDP0000155307, MDP0000155558, MDP0000155575, MDP0000155614, MDP0000155799,
MDP0000155839, MDP0000155925, MDP0000155965, MDP0000156012, MDP0000156052, MDP0000156058, MDP0000156082, MDP0000156108, MDP0000156132, MDP0000156146, MDP0000156208, MDP0000156219, MDP0000156222, MDP0000156223, MDP0000156273, MDP0000156346, MDP0000156351, MDP0000156362, MDP0000156376, MDP0000156385, MDP0000156388, MDP0000156412, MDP0000156474, MDP0000156620, MDP0000156706,
MDP0000156775, MDP0000156815, MDP0000156863, MDP0000156895, MDP0000156902, MDP0000157003, MDP0000157012, MDP0000157034, MDP0000157044, MDP0000157081, MDP0000157088, MDP0000157111, MDP0000157191, MDP0000157192, MDP0000157223, MDP0000157236, MDP0000157247, MDP0000157297, MDP0000157337, MDP0000157363, MDP0000157408, MDP0000157433, MDP0000157464, MDP0000157499, MDP0000157628,
MDP0000157642, MDP0000157647, MDP0000157722, MDP0000157736, MDP0000157852, MDP0000157870, MDP0000157879, MDP0000158008, MDP0000158047, MDP0000158054, MDP0000158057, MDP0000158074, MDP0000158077, MDP0000158124, MDP0000158152, MDP0000158160, MDP0000158192, MDP0000158194, MDP0000158230, MDP0000158340, MDP0000158341, MDP0000158379, MDP0000158387, MDP0000158451, MDP0000158453,
MDP0000158520, MDP0000158541, MDP0000158551, MDP0000158556, MDP0000158560, MDP0000158584, MDP0000158715, MDP0000158718, MDP0000158751, MDP0000158780, MDP0000158797, MDP0000158812, MDP0000158850, MDP0000158932, MDP0000158993, MDP0000159044, MDP0000159073, MDP0000159111, MDP0000159166, MDP0000159182, MDP0000159246, MDP0000159253, MDP0000159359, MDP0000159376, MDP0000159548,
MDP0000159551, MDP0000159558, MDP0000159572, MDP0000159600, MDP0000159730, MDP0000159872, MDP0000159933, MDP0000159960, MDP0000159961, MDP0000159977, MDP0000159998, MDP0000160005, MDP0000160029, MDP0000160072, MDP0000160107, MDP0000160232, MDP0000160250, MDP0000160372, MDP0000160384, MDP0000160416, MDP0000160507, MDP0000160541, MDP0000160578, MDP0000160584, MDP0000160614,
MDP0000160664, MDP0000160703, MDP0000160733, MDP0000160762, MDP0000160801, MDP0000160880, MDP0000161016, MDP0000161027, MDP0000161037, MDP0000161063, MDP0000161086, MDP0000161173, MDP0000161194, MDP0000161220, MDP0000161283, MDP0000161397, MDP0000161448, MDP0000161510, MDP0000161542, MDP0000161563, MDP0000161594, MDP0000161595, MDP0000161615, MDP0000161624, MDP0000161684,
MDP0000161705, MDP0000161739, MDP0000161765, MDP0000161787, MDP0000161816, MDP0000161842, MDP0000161881, MDP0000161945, MDP0000161977, MDP0000161979, MDP0000162062, MDP0000162103, MDP0000162172, MDP0000162178, MDP0000162193, MDP0000162233, MDP0000162339, MDP0000162382, MDP0000162391, MDP0000162444, MDP0000162581, MDP0000162584, MDP0000162592, MDP0000162692, MDP0000162753,
MDP0000162755, MDP0000162905, MDP0000163005, MDP0000163007, MDP0000163048, MDP0000163077, MDP0000163157, MDP0000163170, MDP0000163192, MDP0000163230, MDP0000163314, MDP0000163335, MDP0000163338, MDP0000163346, MDP0000163360, MDP0000163471, MDP0000163474, MDP0000163480, MDP0000163485, MDP0000163505, MDP0000163597, MDP0000163618, MDP0000163673, MDP0000163774, MDP0000163793,
MDP0000163811, MDP0000163816, MDP0000163903, MDP0000163957, MDP0000164046, MDP0000164054, MDP0000164095, MDP0000164153, MDP0000164154, MDP0000164160, MDP0000164181, MDP0000164256, MDP0000164342, MDP0000164383, MDP0000164414, MDP0000164441, MDP0000164532, MDP0000164541, MDP0000164564, MDP0000164582, MDP0000164592, MDP0000164670, MDP0000164706, MDP0000164749, MDP0000164790,
MDP0000164794, MDP0000164799, MDP0000164823, MDP0000164866, MDP0000164909, MDP0000164914, MDP0000164979, MDP0000165120, MDP0000165141, MDP0000165186, MDP0000165209, MDP0000165224, MDP0000165232, MDP0000165273, MDP0000165277, MDP0000165287, MDP0000165331, MDP0000165381, MDP0000165386, MDP0000165443, MDP0000165453, MDP0000165455, MDP0000165465, MDP0000165480, MDP0000165487,
MDP0000165532, MDP0000165534, MDP0000165656, MDP0000165690, MDP0000165710, MDP0000165711, MDP0000165749, MDP0000165832, MDP0000165845, MDP0000165865, MDP0000165867, MDP0000165874, MDP0000165880, MDP0000165960, MDP0000165980, MDP0000166028, MDP0000166041, MDP0000166124, MDP0000166159, MDP0000166235, MDP0000166240, MDP0000166259, MDP0000166302, MDP0000166306, MDP0000166384,
MDP0000166405, MDP0000166414, MDP0000166441, MDP0000166481, MDP0000166538, MDP0000166683, MDP0000166732, MDP0000166743, MDP0000166802, MDP0000166808, MDP0000166871, MDP0000166886, MDP0000166899, MDP0000166922, MDP0000166935, MDP0000167188, MDP0000167195, MDP0000167223, MDP0000167257, MDP0000167281, MDP0000167286, MDP0000167288, MDP0000167289, MDP0000167348, MDP0000167378,
MDP0000167386, MDP0000167560, MDP0000167564, MDP0000167620, MDP0000167727, MDP0000167744, MDP0000167795, MDP0000167910, MDP0000167947, MDP0000167951, MDP0000167957, MDP0000168013, MDP0000168101, MDP0000168264, MDP0000168307, MDP0000168385, MDP0000168459, MDP0000168477, MDP0000168490, MDP0000168498, MDP0000168682, MDP0000168695, MDP0000168714, MDP0000168773, MDP0000168801,
MDP0000168839, MDP0000168857, MDP0000168885, MDP0000168908, MDP0000168913, MDP0000168974, MDP0000169025, MDP0000169026, MDP0000169102, MDP0000169104, MDP0000169170, MDP0000169185, MDP0000169200, MDP0000169207, MDP0000169208, MDP0000169252, MDP0000169259, MDP0000169324, MDP0000169398, MDP0000169444, MDP0000169487, MDP0000169603, MDP0000169611, MDP0000169646, MDP0000169687,
MDP0000169841, MDP0000169903, MDP0000169910, MDP0000169936, MDP0000169984, MDP0000169985, MDP0000170085, MDP0000170114, MDP0000170225, MDP0000170361, MDP0000170403, MDP0000170409, MDP0000170433, MDP0000170488, MDP0000170519, MDP0000170557, MDP0000170610, MDP0000170618, MDP0000170798, MDP0000170826, MDP0000170841, MDP0000170847, MDP0000170865, MDP0000170867, MDP0000170872,
MDP0000170907, MDP0000170968, MDP0000171037, MDP0000171044, MDP0000171116, MDP0000171216, MDP0000171223, MDP0000171230, MDP0000171232, MDP0000171308, MDP0000171424, MDP0000171440, MDP0000171465, MDP0000171517, MDP0000171570, MDP0000171686, MDP0000171688, MDP0000171691, MDP0000171697, MDP0000171724, MDP0000171737, MDP0000171744, MDP0000171763, MDP0000171877, MDP0000171878,
MDP0000171905, MDP0000171953, MDP0000171994, MDP0000172082, MDP0000172088, MDP0000172188, MDP0000172234, MDP0000172263, MDP0000172303, MDP0000172411, MDP0000172476, MDP0000172477, MDP0000172478, MDP0000172495, MDP0000172538, MDP0000172579, MDP0000172698, MDP0000172744, MDP0000172768, MDP0000172772, MDP0000172855, MDP0000172862, MDP0000172863, MDP0000172879, MDP0000172965,
MDP0000173106, MDP0000173151, MDP0000173152, MDP0000173271, MDP0000173320, MDP0000173362, MDP0000173368, MDP0000173414, MDP0000173418, MDP0000173425, MDP0000173446, MDP0000173468, MDP0000173508, MDP0000173539, MDP0000173540, MDP0000173626, MDP0000173726, MDP0000173732, MDP0000173754, MDP0000173776, MDP0000173824, MDP0000173828, MDP0000173837, MDP0000173866, MDP0000173893,
MDP0000173905, MDP0000173929, MDP0000174076, MDP0000174095, MDP0000174128, MDP0000174149, MDP0000174196, MDP0000174358, MDP0000174371, MDP0000174411, MDP0000174412, MDP0000174449, MDP0000174580, MDP0000174599, MDP0000174656, MDP0000174664, MDP0000174676, MDP0000174750, MDP0000174754, MDP0000174791, MDP0000174801, MDP0000174818, MDP0000174906, MDP0000174910, MDP0000174912,
MDP0000174930, MDP0000174999, MDP0000175053, MDP0000175067, MDP0000175120, MDP0000175186, MDP0000175244, MDP0000175279, MDP0000175323, MDP0000175345, MDP0000175346, MDP0000175370, MDP0000175446, MDP0000175648, MDP0000175649, MDP0000175744, MDP0000175821, MDP0000175834, MDP0000175839, MDP0000175968, MDP0000175981, MDP0000176129, MDP0000176133, MDP0000176147, MDP0000176176,
MDP0000176193, MDP0000176224, MDP0000176250, MDP0000176324, MDP0000176369, MDP0000176373, MDP0000176396, MDP0000176426, MDP0000176436, MDP0000176449, MDP0000176461, MDP0000176476, MDP0000176554, MDP0000176677, MDP0000176739, MDP0000176750, MDP0000176782, MDP0000176790, MDP0000176867, MDP0000176919, MDP0000176996, MDP0000177010, MDP0000177022, MDP0000177041, MDP0000177042,
MDP0000177048, MDP0000177055, MDP0000177069, MDP0000177080, MDP0000177097, MDP0000177126, MDP0000177256, MDP0000177278, MDP0000177291, MDP0000177297, MDP0000177386, MDP0000177396, MDP0000177442, MDP0000177451, MDP0000177460, MDP0000177475, MDP0000177505, MDP0000177552, MDP0000177556, MDP0000177568, MDP0000177627, MDP0000177672, MDP0000177692, MDP0000177779, MDP0000177828,
MDP0000177928, MDP0000178035, MDP0000178329, MDP0000178334, MDP0000178363, MDP0000178382, MDP0000178400, MDP0000178402, MDP0000178406, MDP0000178493, MDP0000178546, MDP0000178548, MDP0000178598, MDP0000178615, MDP0000178640, MDP0000178649, MDP0000178719, MDP0000178729, MDP0000178746, MDP0000178778, MDP0000178806, MDP0000178907, MDP0000179026, MDP0000179039, MDP0000179074,
MDP0000179083, MDP0000179145, MDP0000179163, MDP0000179224, MDP0000179253, MDP0000179266, MDP0000179288, MDP0000179291, MDP0000179301, MDP0000179318, MDP0000179333, MDP0000179353, MDP0000179365, MDP0000179388, MDP0000179389, MDP0000179397, MDP0000179477, MDP0000179483, MDP0000179516, MDP0000179529, MDP0000179536, MDP0000179620, MDP0000179622, MDP0000179654, MDP0000179699,
MDP0000179711, MDP0000179725, MDP0000179728, MDP0000179737, MDP0000179744, MDP0000179760, MDP0000179781, MDP0000179789, MDP0000179804, MDP0000179854, MDP0000179935, MDP0000179984, MDP0000179998, MDP0000180165, MDP0000180195, MDP0000180203, MDP0000180226, MDP0000180266, MDP0000180284, MDP0000180291, MDP0000180317, MDP0000180376, MDP0000180410, MDP0000180438, MDP0000180461,
MDP0000180509, MDP0000180526, MDP0000180570, MDP0000180655, MDP0000180709, MDP0000180849, MDP0000180882, MDP0000180894, MDP0000180936, MDP0000180995, MDP0000181027, MDP0000181036, MDP0000181044, MDP0000181081, MDP0000181085, MDP0000181120, MDP0000181200, MDP0000181246, MDP0000181324, MDP0000181342, MDP0000181375, MDP0000181379, MDP0000181419, MDP0000181559, MDP0000181566,
MDP0000181630, MDP0000181657, MDP0000181662, MDP0000181736, MDP0000181794, MDP0000181802, MDP0000181826, MDP0000181855, MDP0000181867, MDP0000181895, MDP0000181915, MDP0000181923, MDP0000181941, MDP0000182016, MDP0000182036, MDP0000182063, MDP0000182105, MDP0000182176, MDP0000182297, MDP0000182372, MDP0000182403, MDP0000182419, MDP0000182487, MDP0000182587, MDP0000182626,
MDP0000182646, MDP0000182660, MDP0000182674, MDP0000182713, MDP0000182767, MDP0000182779, MDP0000182782, MDP0000182830, MDP0000182835, MDP0000182870, MDP0000182890, MDP0000182910, MDP0000182957, MDP0000182981, MDP0000183061, MDP0000183109, MDP0000183172, MDP0000183176, MDP0000183178, MDP0000183185, MDP0000183238, MDP0000183239, MDP0000183252, MDP0000183290, MDP0000183312,
MDP0000183327, MDP0000183534, MDP0000183546, MDP0000183554, MDP0000183600, MDP0000183700, MDP0000183737, MDP0000183758, MDP0000183828, MDP0000183844, MDP0000183891, MDP0000183935, MDP0000184002, MDP0000184025, MDP0000184044, MDP0000184067, MDP0000184069, MDP0000184071, MDP0000184131, MDP0000184204, MDP0000184271, MDP0000184282, MDP0000184300, MDP0000184308, MDP0000184324,
MDP0000184353, MDP0000184387, MDP0000184480, MDP0000184534, MDP0000184544, MDP0000184656, MDP0000184678, MDP0000184687, MDP0000184738, MDP0000184761, MDP0000184906, MDP0000184921, MDP0000184935, MDP0000184936, MDP0000184970, MDP0000185086, MDP0000185143, MDP0000185156, MDP0000185173, MDP0000185210, MDP0000185212, MDP0000185221, MDP0000185253, MDP0000185304, MDP0000185314,
MDP0000185315, MDP0000185340, MDP0000185398, MDP0000185454, MDP0000185486, MDP0000185631, MDP0000185635, MDP0000185641, MDP0000185643, MDP0000185731, MDP0000185732, MDP0000185775, MDP0000185837, MDP0000185840, MDP0000185856, MDP0000186024, MDP0000186067, MDP0000186074, MDP0000186098, MDP0000186139, MDP0000186156, MDP0000186193, MDP0000186207, MDP0000186223, MDP0000186226,
MDP0000186276, MDP0000186303, MDP0000186368, MDP0000186401, MDP0000186455, MDP0000186482, MDP0000186494, MDP0000186518, MDP0000186557, MDP0000186558, MDP0000186559, MDP0000186563, MDP0000186584, MDP0000186613, MDP0000186614, MDP0000186646, MDP0000186699, MDP0000186752, MDP0000186762, MDP0000186821, MDP0000186840, MDP0000186841, MDP0000186907, MDP0000186912, MDP0000186964,
MDP0000186967, MDP0000186983, MDP0000187050, MDP0000187064, MDP0000187113, MDP0000187142, MDP0000187185, MDP0000187218, MDP0000187261, MDP0000187272, MDP0000187308, MDP0000187339, MDP0000187349, MDP0000187454, MDP0000187465, MDP0000187475, MDP0000187529, MDP0000187549, MDP0000187558, MDP0000187560, MDP0000187590, MDP0000187617, MDP0000187636, MDP0000187717, MDP0000187830,
MDP0000187858, MDP0000187883, MDP0000187931, MDP0000188067, MDP0000188085, MDP0000188101, MDP0000188132, MDP0000188157, MDP0000188175, MDP0000188194, MDP0000188214, MDP0000188229, MDP0000188276, MDP0000188323, MDP0000188338, MDP0000188339, MDP0000188364, MDP0000188386, MDP0000188450, MDP0000188529, MDP0000188551, MDP0000188574, MDP0000188581, MDP0000188585, MDP0000188628,
MDP0000188669, MDP0000188716, MDP0000188767, MDP0000188788, MDP0000188801, MDP0000188813, MDP0000188893, MDP0000188908, MDP0000188935, MDP0000188959, MDP0000188993, MDP0000189022, MDP0000189033, MDP0000189047, MDP0000189191, MDP0000189196, MDP0000189281, MDP0000189320, MDP0000189388, MDP0000189391, MDP0000189416, MDP0000189425, MDP0000189486, MDP0000189514, MDP0000189522,
MDP0000189551, MDP0000189577, MDP0000189655, MDP0000189656, MDP0000189661, MDP0000189674, MDP0000189695, MDP0000189696, MDP0000189746, MDP0000189755, MDP0000189779, MDP0000189874, MDP0000189901, MDP0000189905, MDP0000189914, MDP0000189932, MDP0000189941, MDP0000189961, MDP0000190010, MDP0000190016, MDP0000190038, MDP0000190071, MDP0000190105, MDP0000190170, MDP0000190249
